AMP biosynthesis via salvage pathway in Methanothrix soehngenii GP6

Class: Purine metabolism. Proteins placed by automatic annotation (unreviewed entries).

Sub-pathway: AMP from ADP
Step 1 of 1: adenylate kinase (EC 2.7.4.3). Genes: adk (MCON_1964, F4BWP7)
  AMP + ATP = 2 ADP [RHEA:12973]
